AGT
Organism: Macaca mulatta

Receptors in cell-cell communication lists:
- AGTR1: listed by ConnectomeDB2025; inferred from the human pair; PMID 10193788, 12006574, 15930094, 17138938, 21464395, 2775266, 10993080, 37540598
- AGTR2: listed by ConnectomeDB2025; inferred from the human pair; PMID 17138938, 21464395, 2775266, 37540598, 8185599
- LRP2: listed by ConnectomeDB2025; inferred from the human pair; PMID 15467006
- MAS1: listed by ConnectomeDB2025; inferred from the human pair; PMID 12829792